Purine nucleoside salvage in Clostridium tyrobutyricum DIVETGP

Class: Purine metabolism. Proteins placed by automatic annotation (unreviewed entries).

Member: purine-nucleoside phosphorylase (EC 2.4.2.1). Genes: CTDIVETGP_1651 (W6N5M6)
  a purine 2'-deoxy-D-ribonucleoside + phosphate = a purine nucleobase + 2-deoxy-alpha-D-ribose 1-phosphate [RHEA:36431]
